EMBL GEMs Halomonas halodenitrificans DSM 735: NAD Metabolism
Organism: Halomonas halodenitrificans DSM 735
4 reactions and 2 genes.
The model file names no subsystems; reactions are grouped by the subsystem or pathway that their identifiers have in BiGG, VMH, KEGG or MetaCyc, so a group may be only a fragment of its pathway.

reaction | equation | compartment | EC | gene rule | PMID
NADS2: Nicotinate-mononucleotide adenylyltransferase | ATP + Deamino-NAD+ + L-Glutamine + H2O → AMP + L-Glutamate + H+ + Nicotinamide adenine dinucleotide + Diphosphate | cytosol | 6.3.5.1 | WP_027961786.1 | -
NMNHYD: Nicotinamide ribonucleotide phosphohydrolase | H2O + NMN → Phosphate + N Ribosylnicotinamide C11H15N2O5 | cytosol | 3.1.3.5 | WP_027962702.1 | -
NICRNS: Nicotinate D-ribonucleotide synthase (ATP) | ATP + Nicotinate D-ribonucleoside → ADP + H+ + Nicotinate D-ribonucleotide | cytosol | 2.7.1.173 | WP_027962702.1 | -
NT5C: 5'-nucleotidase | H2O + Nicotinate D-ribonucleotide → Phosphate + Nicotinate D-ribonucleoside | cytosol | 3.1.3.5 | - | -